Photosynthesis > photophosphorylation > ATP synthase complex > assembly > assembly factor (BFA1)
Brassica oleracea, MapMan bin assignment (PLAZA 5.0)

Identifier: 1.1.9.3.2
Parent bin: Photosynthesis > photophosphorylation > ATP synthase complex > assembly

Genes assigned to this bin (1):
- BolC7t44331H
